EMBL GEMs Brachymonas denitrificans DSM 15123: Glycerophospholipid metabolism
Organism: Brachymonas denitrificans DSM 15123
122 reactions and 16 genes.
The model file names no subsystems; reactions are grouped by the subsystem or pathway that their identifiers have in BiGG, VMH, KEGG or MetaCyc, so a group may be only a fragment of its pathway.

- Dodecanoyl-ACP (n-C12:0ACP) + H+ + Phosphate -> Acyl carrier protein + Dodecanoly-phosphate (n-C12:0) in the cytosol. Acyl-(acyl carrier protein):phosphate acyltransferase (C12:0), encoded by WP_091814229.1 and WP_091814240.1.
- Dodecanoly-phosphate (n-C12:0) + Glycerol 3-phosphate -> 1-dodecanoyl-sn-glycerol 3-phosphate + H+ + Phosphate in the cytosol. Acyl-phosphate:glycerol-3-phosphate acyltransferase (C12:0), encoded by WP_091817620.1.
- 1-dodecanoyl-sn-glycerol 3-phosphate + Dodecanoyl-ACP (n-C12:0ACP) -> Acyl carrier protein + 1,2-didodecanoyl-sn-glycerol 3-phosphate in the cytosol. 1-tetradecanoyl-sn-glycerol 3-phosphate O-acyltransferase (n-C12:0) (EC 2.3.1.51), encoded by WP_091812962.1 or WP_091815518.1.
- CTP + H+ + 1,2-didodecanoyl-sn-glycerol 3-phosphate -> CDP-1,2-didodecanoylglycerol + Diphosphate in the cytosol. CDP-diacylglycerol synthetase (n-C12:0) (EC 2.7.7.41), encoded by WP_091817042.1.
- CDP-1,2-didodecanoylglycerol + Glycerol 3-phosphate -> CMP + H+ + Phosphatidylglycerophosphate (didodecanoyl, n-C12:0) in the cytosol. Phosphatidylglycerol synthase (n-C12:0) (EC 2.7.8.5), encoded by WP_091814628.1.
- H2O + Phosphatidylglycerophosphate (didodecanoyl, n-C12:0) -> Phosphatidylglycerol (didodecanoyl, n-C12:0) + Phosphate in the cytosol. Phosphatidylglycerol phosphate phosphatase (n-C14:0) (EC 3.1.3.27), encoded by WP_091818391.1.
- CDP-1,2-didodecanoylglycerol + L-Serine -> CMP + H+ + Phosphatidylserine (didodecanoyl, n-C12:0) in the cytosol. Phosphatidylserine syntase (n-C12:0) (EC 2.7.8.8), encoded by WP_091816323.1.
- H+ + Phosphatidylserine (didodecanoyl, n-C12:0) -> CO2 + Phosphatidylethanolamine (didodecanoyl, n-C12:0) in the cytosol. Phosphatidylserine decarboxylase (n-C12:0) (EC 4.1.1.65), encoded by WP_091816320.1.
- H2O + 1,2-didodecanoyl-sn-glycerol 3-phosphate -> 1,2-Diacyl-sn-glycerol (didodecanoyl, n-C12:0) + Phosphate in the cytosol. Phosphatidate phosphatase (n-C12:0), no gene assigned.
- 1,2-Diacyl-sn-glycerol (didodecanoyl, n-C12:0) + ATP -> ADP + H+ + 1,2-didodecanoyl-sn-glycerol 3-phosphate in the cytosol. Diacylglycerol kinase (n-C12:0), encoded by WP_091816606.1.
- H+ + Myristoyl-ACP (n-C14:0ACP) + Phosphate -> Acyl carrier protein + Tetradecanoyl-phosphate (n-C14:0) in the cytosol. Acyl-(acyl carrier protein):phosphate acyltransferase (C14:0), encoded by WP_091814229.1 and WP_091814240.1.
- Glycerol 3-phosphate + Tetradecanoyl-phosphate (n-C14:0) -> 1-tetradecanoyl-sn-glycerol 3-phosphate + H+ + Phosphate in the cytosol. Acyl-phosphate:glycerol-3-phosphate acyltransferase (C14:0), encoded by WP_091817620.1.
- 1-tetradecanoyl-sn-glycerol 3-phosphate + Myristoyl-ACP (n-C14:0ACP) -> Acyl carrier protein + 1,2-ditetradecanoyl-sn-glycerol 3-phosphate in the cytosol. 1-tetradecanoyl-sn-glycerol 3-phosphate O-acyltransferase (n-C14:0) (EC 2.3.1.51), encoded by WP_091812962.1 or WP_091815518.1.
- CTP + H+ + 1,2-ditetradecanoyl-sn-glycerol 3-phosphate -> CDP-1,2-ditetradecanoylglycerol + Diphosphate in the cytosol. CDP-diacylglycerol synthetase (n-C14:0) (EC 2.7.7.41), no gene assigned.
- CDP-1,2-ditetradecanoylglycerol + Glycerol 3-phosphate -> CMP + H+ + Phosphatidylglycerophosphate (ditetradecanoyl, n-C14:0) in the cytosol. Phosphatidylglycerol synthase (n-C14:0), encoded by WP_091814628.1.
- H2O + Phosphatidylglycerophosphate (ditetradecanoyl, n-C14:0) -> Phosphatidylglycerol (ditetradecanoyl, n-C14:0) + Phosphate in the cytosol. Phosphatidylglycerol phosphate phosphatase (n-C14:0), encoded by WP_091818391.1.
- CDP-1,2-ditetradecanoylglycerol + L-Serine -> CMP + H+ + Phosphatidylserine (ditetradecanoyl, n-C14:0) in the cytosol. Phosphatidylserine syntase (n-C14:0), encoded by WP_091816323.1.
- H+ + Phosphatidylserine (ditetradecanoyl, n-C14:0) -> CO2 + Phosphatidylethanolamine (ditetradecanoyl, n-C14:0) in the cytosol. Phosphatidylserine decarboxylase (n-C14:0), encoded by WP_091816320.1.
- H+ + Phosphate + Cis-tetradec-7-enoyl-[acyl-carrier protein] (n-C14:1) -> Acyl carrier protein + Tetradecanoyl-phosphate (n-C14:1) in the cytosol. Acyl-(acyl carrier protein):phosphate acyltransferase (C14:1), encoded by WP_091814229.1 and WP_091814240.1.
- Glycerol 3-phosphate + Tetradecanoyl-phosphate (n-C14:1) -> 1-tetradec-7-enoyl-sn-glycerol 3-phosphate + H+ + Phosphate in the cytosol. Acyl-phosphate:glycerol-3-phosphate acyltransferase (C14:1), encoded by WP_091817620.1.
- 1-tetradec-7-enoyl-sn-glycerol 3-phosphate + Cis-tetradec-7-enoyl-[acyl-carrier protein] (n-C14:1) -> Acyl carrier protein + 1,2-ditetradec-7-enoyl-sn-glycerol 3-phosphate in the cytosol. 1-tetradec-7-enoyl-sn-glycerol 3-phosphate O-acyltransferase (n-C14:1) (EC 2.3.1.51), encoded by WP_091812962.1 or WP_091815518.1.
- CTP + H+ + 1,2-ditetradec-7-enoyl-sn-glycerol 3-phosphate -> CDP-1,2-ditetradec-7-enoylglycerol + Diphosphate in the cytosol. CDP-diacylglycerol synthetase (n-C14:1) (EC 2.7.7.41), no gene assigned.
- CDP-1,2-ditetradec-7-enoylglycerol + Glycerol 3-phosphate -> CMP + H+ + Phosphatidylglycerophosphate (ditetradec-7-enoyl, n-C14:1) in the cytosol. Phosphatidylglycerol synthase (n-C14:1), encoded by WP_091814628.1.
- H2O + Phosphatidylglycerophosphate (ditetradec-7-enoyl, n-C14:1) -> Phosphatidylglycerol (ditetradec-7-enoyl, n-C14:1) + Phosphate in the cytosol. Phosphatidylglycerol phosphate phosphatase (n-C14:1), encoded by WP_091818391.1.
- CDP-1,2-ditetradec-7-enoylglycerol + L-Serine -> CMP + H+ + Phosphatidylserine (ditetradec-7-enoyl, n-C14:1) in the cytosol. Phosphatidylserine syntase (n-C14:1), encoded by WP_091816323.1.
- H+ + Phosphatidylserine (ditetradec-7-enoyl, n-C14:1) -> CO2 + Phosphatidylethanolamine (ditetradec-7-enoyl, n-C14:1) in the cytosol. Phosphatidylserine decarboxylase (n-C14:1), encoded by WP_091816320.1.
- H2O + 1,2-ditetradec-7-enoyl-sn-glycerol 3-phosphate -> 1,2-Diacyl-sn-glycerol (ditetradec-7-enoyl, n-C14:1) + Phosphate in the cytosol. Phosphatidate phosphatase (n-C14:1), no gene assigned.
- 1,2-Diacyl-sn-glycerol (ditetradec-7-enoyl, n-C14:1) + ATP -> ADP + H+ + 1,2-ditetradec-7-enoyl-sn-glycerol 3-phosphate in the cytosol. Diacylglycerol kinase (n-C14:1), encoded by WP_091816606.1.
- H+ + Palmitoyl-ACP (n-C16:0ACP) + Phosphate -> Acyl carrier protein + Hexadecanoyl-phosphate (n-C16:0) in the cytosol. Acyl-(acyl carrier protein):phosphate acyltransferase (C16:0), encoded by WP_091814229.1 and WP_091814240.1.
- Glycerol 3-phosphate + Hexadecanoyl-phosphate (n-C16:0) -> 1-hexadecanoyl-sn-glycerol 3-phosphate + H+ + Phosphate in the cytosol. Acyl-phosphate:glycerol-3-phosphate acyltransferase (C16:0), encoded by WP_091817620.1.
- 1-hexadecanoyl-sn-glycerol 3-phosphate + Palmitoyl-ACP (n-C16:0ACP) -> Acyl carrier protein + 1,2-dihexadecanoyl-sn-glycerol 3-phosphate in the cytosol. 1-hexadecanoyl-sn-glycerol 3-phosphate O-acyltransferase (n-C16:0) (EC 2.3.1.51), encoded by WP_091812962.1 or WP_091815518.1.
- CTP + H+ + 1,2-dihexadecanoyl-sn-glycerol 3-phosphate -> CDP-1,2-dihexadecanoylglycerol + Diphosphate in the cytosol. CDP-diacylglycerol synthetase (n-C16:0) (EC 2.7.7.41), encoded by WP_091817042.1.
- CDP-1,2-dihexadecanoylglycerol + Glycerol 3-phosphate -> CMP + H+ + Phosphatidylglycerophosphate (dihexadecanoyl, n-C16:0) in the cytosol. Phosphatidylglycerol synthase (n-C16:0) (EC 2.7.8.5), encoded by WP_091814628.1.
- H2O + Phosphatidylglycerophosphate (dihexadecanoyl, n-C16:0) -> Phosphatidylglycerol (dihexadecanoyl, n-C16:0) + Phosphate in the cytosol. Phosphatidylglycerol phosphate phosphatase (n-C16:0) (EC 3.1.3.27), encoded by WP_091818391.1.
- CDP-1,2-dihexadecanoylglycerol + L-Serine -> CMP + H+ + Phosphatidylserine (dihexadecanoyl, n-C16:0) in the cytosol. Phosphatidylserine syntase (n-C16:0) (EC 2.7.8.8), encoded by WP_091816323.1.
- H+ + Phosphatidylserine (dihexadecanoyl, n-C16:0) -> CO2 + Phosphatidylethanolamine (dihexadecanoyl, n-C16:0) in the cytosol. Phosphatidylserine decarboxylase (n-C16:0) (EC 4.1.1.65), encoded by WP_091816320.1.
- H+ + Cis-hexadec-9-enoyl-[acyl-carrier protein] (n-C16:1) + Phosphate -> Acyl carrier protein + Hexadecanoyl-phosphate (n-C16:1) in the cytosol. Acyl-(acyl carrier protein):phosphate acyltransferase (C16:1), encoded by WP_091814229.1 and WP_091814240.1.
- Glycerol 3-phosphate + Hexadecanoyl-phosphate (n-C16:1) -> 1-hexadec-9-enoyl-sn-glycerol 3-phosphate + H+ + Phosphate in the cytosol. Acyl-phosphate:glycerol-3-phosphate acyltransferase (C16:1), encoded by WP_091817620.1.
- 1-hexadec-9-enoyl-sn-glycerol 3-phosphate + Cis-hexadec-9-enoyl-[acyl-carrier protein] (n-C16:1) -> Acyl carrier protein + 1,2-dihexadec-9-enoyl-sn-glycerol 3-phosphate in the cytosol. 1-hexadec-7-enoyl-sn-glycerol 3-phosphate O-acyltransferase (n-C16:1) (EC 2.3.1.51), encoded by WP_091812962.1 or WP_091815518.1.
- CTP + H+ + 1,2-dihexadec-9-enoyl-sn-glycerol 3-phosphate -> CDP-1,2-dihexadec-9-enoylglycerol + Diphosphate in the cytosol. CDP-diacylglycerol synthetase (n-C16:1) (EC 2.7.7.41), encoded by WP_091817042.1.
- CDP-1,2-dihexadec-9-enoylglycerol + Glycerol 3-phosphate -> CMP + H+ + Phosphatidylglycerophosphate (dihexadec-9-enoyl, n-C16:1) in the cytosol. Phosphatidylglycerol synthase (n-C16:1) (EC 2.7.8.5), encoded by WP_091814628.1.
- H2O + Phosphatidylglycerophosphate (dihexadec-9-enoyl, n-C16:1) -> Phosphatidylglycerol (dihexadec-9-enoyl, n-C16:1) + Phosphate in the cytosol. Phosphatidylglycerol phosphate phosphatase (n-C16:1) (EC 3.1.3.27), encoded by WP_091818391.1.
- CDP-1,2-dihexadec-9-enoylglycerol + L-Serine -> CMP + H+ + Phosphatidylserine (dihexadec-9-enoyl, n-C16:1) in the cytosol. Phosphatidylserine syntase (n-C16:1) (EC 2.7.8.8), encoded by WP_091816323.1.
- H+ + Phosphatidylserine (dihexadec-9-enoyl, n-C16:1) -> CO2 + Phosphatidylethanolamine (dihexadec-9enoyl, n-C16:1) in the cytosol. Phosphatidylserine decarboxylase (n-C16:1) (EC 4.1.1.65), encoded by WP_091816320.1.
- H+ + Octadecanoyl-ACP (n-C18:0ACP) + Phosphate -> Acyl carrier protein + Octadecanoyl-phosphate (n-C18:0) in the cytosol. Acyl-(acyl carrier protein):phosphate acyltransferase (C18:0), encoded by WP_091814229.1 and WP_091814240.1.
- Glycerol 3-phosphate + Octadecanoyl-phosphate (n-C18:0) -> 1-octadecanoyl-sn-glycerol 3-phosphate + H+ + Phosphate in the cytosol. Acyl-phosphate:glycerol-3-phosphate acyltransferase (C18:0), encoded by WP_091817620.1.
- 1-octadecanoyl-sn-glycerol 3-phosphate + Octadecanoyl-ACP (n-C18:0ACP) -> Acyl carrier protein + 1,2-dioctadecanoyl-sn-glycerol 3-phosphate in the cytosol. 1-octadecanoyl-sn-glycerol 3-phosphate O-acyltransferase (n-C18:0) (EC 2.3.1.51), encoded by WP_091812962.1 or WP_091815518.1.
- CTP + H+ + 1,2-dioctadecanoyl-sn-glycerol 3-phosphate -> CDP-1,2-dioctadecanoylglycerol + Diphosphate in the cytosol. CDP-diacylglycerol synthetase (n-C18:0) (EC 2.7.7.41), encoded by WP_091817042.1.
- CDP-1,2-dioctadecanoylglycerol + Glycerol 3-phosphate -> CMP + H+ + Phosphatidylglycerophosphate (dioctadecanoyl, n-C18:0) in the cytosol. Phosphatidylglycerol synthase (n-C18:0) (EC 2.7.8.5), encoded by WP_091814628.1.
- H2O + Phosphatidylglycerophosphate (dioctadecanoyl, n-C18:0) -> Phosphatidylglycerol (dioctadecanoyl, n-C18:0) + Phosphate in the cytosol. Phosphatidylglycerol phosphate phosphatase (n-C18:0) (EC 3.1.3.27), encoded by WP_091818391.1.
- CDP-1,2-dioctadecanoylglycerol + L-Serine -> CMP + H+ + Phosphatidylserine (dioctadecanoyl, n-C18:0) in the cytosol. Phosphatidylserine syntase (n-C18:0) (EC 2.7.8.8), encoded by WP_091816323.1.
- H+ + Phosphatidylserine (dioctadecanoyl, n-C18:0) -> CO2 + Phosphatidylethanolamine (dioctadecanoyl, n-C18:0) in the cytosol. Phosphatidylserine decarboxylase (n-C18:0) (EC 4.1.1.65), encoded by WP_091816320.1.
- H+ + Cis-octadec-11-enoyl-[acyl-carrier protein] (n-C18:1) + Phosphate -> Acyl carrier protein + Octadecanoyl-phosphate (n-C18:1) in the cytosol. Acyl-(acyl carrier protein):phosphate acyltransferase (C18:1), encoded by WP_091814229.1 and WP_091814240.1.
- Glycerol 3-phosphate + Octadecanoyl-phosphate (n-C18:1) -> 1-octadec-11-enoyl-sn-glycerol 3-phosphate + H+ + Phosphate in the cytosol. Acyl-phosphate:glycerol-3-phosphate acyltransferase (C18:1), encoded by WP_091817620.1.
- 1-octadec-11-enoyl-sn-glycerol 3-phosphate + Cis-octadec-11-enoyl-[acyl-carrier protein] (n-C18:1) -> Acyl carrier protein + 1,2-dioctadec-11-enoyl-sn-glycerol 3-phosphate in the cytosol. 1-octadec-7-enoyl-sn-glycerol 3-phosphate O-acyltransferase (n-C18:1) (EC 2.3.1.51), encoded by WP_091812962.1 or WP_091815518.1.
- CTP + H+ + 1,2-dioctadec-11-enoyl-sn-glycerol 3-phosphate -> CDP-1,2-dioctadec-11-enoylglycerol + Diphosphate in the cytosol. CDP-diacylglycerol synthetase (n-C18:1) (EC 2.7.7.41), encoded by WP_091817042.1.
- CDP-1,2-dioctadec-11-enoylglycerol + Glycerol 3-phosphate -> CMP + H+ + Phosphatidylglycerophosphate (dioctadec-11-enoyl, n-C18:1) in the cytosol. Phosphatidylglycerol synthase (n-C18:1) (EC 2.7.8.5), encoded by WP_091814628.1.
- H2O + Phosphatidylglycerophosphate (dioctadec-11-enoyl, n-C18:1) -> Phosphatidylglycerol (dioctadec-11-enoyl, n-C18:1) + Phosphate in the cytosol. Phosphatidylglycerol phosphate phosphatase (n-C18:1) (EC 3.1.3.27), encoded by WP_091818391.1.
- CDP-1,2-dioctadec-11-enoylglycerol + L-Serine -> CMP + H+ + Phosphatidylserine (dioctadec-11-enoyl, n-C18:1) in the cytosol. Phosphatidylserine syntase (n-C18:1) (EC 2.7.8.8), encoded by WP_091816323.1.
- H+ + Phosphatidylserine (dioctadec-11-enoyl, n-C18:1) -> CO2 + Phosphatidylethanolamine (dioctadec-11-enoyl, n-C18:1) in the cytosol. Phosphatidylserine decarboxylase (n-C18:1) (EC 4.1.1.65), encoded by WP_091816320.1.
- 1,2-Diacyl-sn-glycerol (ditetradecanoyl, n-C14:0) + ATP -> ADP + H+ + 1,2-ditetradecanoyl-sn-glycerol 3-phosphate in the cytosol. Diacylglycerol kinase (n-C14:0), encoded by WP_091816606.1.
- 1,2-Diacyl-sn-glycerol (dihexadecanoyl, n-C16:0) + ATP -> ADP + H+ + 1,2-dihexadecanoyl-sn-glycerol 3-phosphate in the cytosol. Diacylglycerol kinase (n-C16:0) (EC 2.7.1.107), encoded by WP_091816606.1.
- 1,2-Diacyl-sn-glycerol (dihexadec-9-enoyl, n-C16:1) + ATP -> ADP + H+ + 1,2-dihexadec-9-enoyl-sn-glycerol 3-phosphate in the cytosol. Diacylglycerol kinase (n-C16:1), encoded by WP_091816606.1.
- 1,2-Diacyl-sn-glycerol (dioctadecanoyl, n-C18:0) + ATP -> ADP + H+ + 1,2-dioctadecanoyl-sn-glycerol 3-phosphate in the cytosol. Diacylglycerol kinase (n-C18:0), encoded by WP_091816606.1.
- 1,2-Diacyl-sn-glycerol (dioctadec-11-enoyl, n-C18:1) + ATP -> ADP + H+ + 1,2-dioctadec-11-enoyl-sn-glycerol 3-phosphate in the cytosol. Diacylglycerol kinase (n-C18:1), encoded by WP_091816606.1.
- H2O + Phosphatidylglycerophosphate (didodecanoyl, n-C12:0) -> Phosphatidylglycerol (didodecanoyl, n-C12:0) + Phosphate in the periplasm. Phosphatidylglycerol phosphate phosphatase (periplasm, n-C14:0) (EC 3.1.3.27), encoded by WP_091818391.1.
- 2 Phosphatidylglycerol (didodecanoyl, n-C12:0) <-> Cardiolipin (tetradodecanoyl, n-C12:0) + Glycerol in the periplasm. Cardiolipin synthase (periplasmic, n-C12:0), encoded by WP_091817526.1 or WP_091818328.1.
- Cardiolipin (tetradodecanoyl, n-C12:0) + H2O -> H+ + 1,2-didodecanoyl-sn-glycerol 3-phosphate + Phosphatidylglycerol (didodecanoyl, n-C12:0) in the periplasm. Cardiolipin hydrolase (periplasm, n-C12:0), no gene assigned.
- H2O + 1,2-didodecanoyl-sn-glycerol 3-phosphate -> 1-dodecanoyl-sn-glycerol 3-phosphate + Dodecanoate (n-C12:0) + H+ in the periplasm. Phospholipase A2 (phosphatidate, n-C12:0) (periplasm) (EC 3.1.1.4), no gene assigned.
- 1-dodecanoyl-sn-glycerol 3-phosphate + H2O -> Dodecanoate (n-C12:0) + Glycerol 3-phosphate + H+ in the periplasm. Lysophospholipase L1 (2-acylglycerophosphotidate, n-C12:0) (periplasm) (EC 3.1.1.5), encoded by WP_091814747.1.
- 2 Phosphatidylglycerol (ditetradecanoyl, n-C14:0) <-> Cardiolipin (tetratetradecanoyl, n-C14:0) + Glycerol in the periplasm. Cardiolipin synthase (periplasmic, n-C14:0), encoded by WP_091817526.1 or WP_091818328.1.
- Cardiolipin (tetratetradecanoyl, n-C14:0) + H2O -> H+ + 1,2-ditetradecanoyl-sn-glycerol 3-phosphate + Phosphatidylglycerol (ditetradecanoyl, n-C14:0) in the periplasm. Cardiolipin hydrolase (periplasm, n-C14:0), no gene assigned.
- H2O + 1,2-ditetradecanoyl-sn-glycerol 3-phosphate -> 1,2-Diacyl-sn-glycerol (ditetradecanoyl, n-C14:0) + Phosphate in the periplasm. Phosphatidate phosphatase (periplasmic, n-C14:0), no gene assigned.
- H2O + 1,2-ditetradecanoyl-sn-glycerol 3-phosphate -> 1-tetradecanoyl-sn-glycerol 3-phosphate + H+ + Tetradecanoate (n-C14:0) in the periplasm. Phospholipase A2 (phosphatidate, n-C14:0) (periplasm) (EC 3.1.1.4), no gene assigned.
- 1-tetradecanoyl-sn-glycerol 3-phosphate + H2O -> Glycerol 3-phosphate + H+ + Tetradecanoate (n-C14:0) in the periplasm. Lysophospholipase L1 (2-acylglycerophosphotidate, n-C14:0) (periplasm) (EC 3.1.1.5), encoded by WP_091814747.1.
- 2 Phosphatidylglycerol (ditetradec-7-enoyl, n-C14:1) <-> Cardiolipin (tetratetradec-7-enoyl, n-C14:1) + Glycerol in the periplasm. Cardiolipin synthase (periplasmic, n-C14:1), encoded by WP_091817526.1 or WP_091818328.1.
- Cardiolipin (tetratetradec-7-enoyl, n-C14:1) + H2O -> H+ + 1,2-ditetradec-7-enoyl-sn-glycerol 3-phosphate + Phosphatidylglycerol (ditetradec-7-enoyl, n-C14:1) in the periplasm. Cardiolipin hydrolase (periplasm, n-C14:1), no gene assigned.
- H2O + 1,2-ditetradec-7-enoyl-sn-glycerol 3-phosphate -> 1-tetradec-7-enoyl-sn-glycerol 3-phosphate + H+ + Tetradecenoate (n-C14:1) in the periplasm. Phospholipase A2 (phosphatidate, n-C14:1) (periplasm) (EC 3.1.1.4), no gene assigned.
- 1-tetradec-7-enoyl-sn-glycerol 3-phosphate + H2O -> Glycerol 3-phosphate + H+ + Tetradecenoate (n-C14:1) in the periplasm. Lysophospholipase L1 (2-acylglycerophosphotidate, n-C14:1) (periplasm) (EC 3.1.1.5), encoded by WP_091814747.1.
- 2 Phosphatidylglycerol (dihexadecanoyl, n-C16:0) <-> Cardiolipin (tetrahexadecanoyl, n-C16:0) + Glycerol in the periplasm. Cardiolipin synthase (periplasmic, n-C16:0), encoded by WP_091817526.1 or WP_091818328.1.
- Cardiolipin (tetrahexadecanoyl, n-C16:0) + H2O -> H+ + 1,2-dihexadecanoyl-sn-glycerol 3-phosphate + Phosphatidylglycerol (dihexadecanoyl, n-C16:0) in the periplasm. Cardiolipin hydrolase (periplasm, n-C16:0), no gene assigned.
- H2O + 1,2-dihexadecanoyl-sn-glycerol 3-phosphate -> 1,2-Diacyl-sn-glycerol (dihexadecanoyl, n-C16:0) + Phosphate in the periplasm. Phosphatidate phosphatase (periplasmic, n-C16:0) (EC 3.1.3.4), no gene assigned.
- H2O + 1,2-dihexadecanoyl-sn-glycerol 3-phosphate -> 1-hexadecanoyl-sn-glycerol 3-phosphate + H+ + Hexadecanoate (n-C16:0) in the periplasm. Phospholipase A2 (phosphatidate, n-C16:0) (periplasm) (EC 3.1.1.4), no gene assigned.
- 1-hexadecanoyl-sn-glycerol 3-phosphate + H2O -> Glycerol 3-phosphate + H+ + Hexadecanoate (n-C16:0) in the periplasm. Lysophospholipase L1 (2-acylglycerophosphotidate, n-C16:0) (periplasm) (EC 3.1.1.5), encoded by WP_091814747.1.
- 2 Phosphatidylglycerol (dihexadec-9-enoyl, n-C16:1) <-> Cardiolipin (tetrahexadec-9-enoyl, n-C16:1) + Glycerol in the periplasm. Cardiolipin synthase (periplasmic, n-C16:1), encoded by WP_091817526.1 or WP_091818328.1.
- Cardiolipin (tetrahexadec-9-enoyl, n-C16:1) + H2O -> H+ + 1,2-dihexadec-9-enoyl-sn-glycerol 3-phosphate + Phosphatidylglycerol (dihexadec-9-enoyl, n-C16:1) in the periplasm. Cardiolipin hydrolase (periplasm, n-C16:1), no gene assigned.
- H2O + 1,2-dihexadec-9-enoyl-sn-glycerol 3-phosphate -> 1,2-Diacyl-sn-glycerol (dihexadec-9-enoyl, n-C16:1) + Phosphate in the periplasm. Phosphatidate phosphatase (periplasmic, n-C16:1), no gene assigned.
- H2O + 1,2-dihexadec-9-enoyl-sn-glycerol 3-phosphate -> 1-hexadec-9-enoyl-sn-glycerol 3-phosphate + H+ + Hexadecenoate (n-C16:1) in the periplasm. Phospholipase A2 (phosphatidate, n-C16:1) (periplasm), no gene assigned.
- 1-hexadec-9-enoyl-sn-glycerol 3-phosphate + H2O -> Glycerol 3-phosphate + H+ + Hexadecenoate (n-C16:1) in the periplasm. Lysophospholipase L1 (2-acylglycerophosphotidate, n-C16:1) (periplasm), encoded by WP_091814747.1.
- 2 Phosphatidylglycerol (dioctadecanoyl, n-C18:0) <-> Cardiolipin (tetraoctadecanoyl, n-C18:0) + Glycerol in the periplasm. Cardiolipin synthase (periplasmic, n-C18:0), encoded by WP_091817526.1 or WP_091818328.1.
- Cardiolipin (tetraoctadecanoyl, n-C18:0) + H2O -> H+ + 1,2-dioctadecanoyl-sn-glycerol 3-phosphate + Phosphatidylglycerol (dioctadecanoyl, n-C18:0) in the periplasm. Cardiolipin hydrolase (periplasm, n-C18:0), no gene assigned.
- H2O + 1,2-dioctadecanoyl-sn-glycerol 3-phosphate -> 1,2-Diacyl-sn-glycerol (dioctadecanoyl, n-C18:0) + Phosphate in the periplasm. Phosphatidate phosphatase (periplasmic, n-C18:0), no gene assigned.
- H2O + 1,2-dioctadecanoyl-sn-glycerol 3-phosphate -> 1-octadecanoyl-sn-glycerol 3-phosphate + H+ + Octadecanoate (n-C18:0) in the periplasm. Phospholipase A2 (phosphatidate, n-C18:0) (periplasm) (EC 3.1.1.4), no gene assigned.
- 1-octadecanoyl-sn-glycerol 3-phosphate + H2O -> Glycerol 3-phosphate + H+ + Octadecanoate (n-C18:0) in the periplasm. Lysophospholipase L1 (2-acylglycerophosphotidate, n-C18:0) (periplasm) (EC 3.1.1.5), encoded by WP_091814747.1.
- 2 Phosphatidylglycerol (dioctadec-11-enoyl, n-C18:1) <-> Cardiolipin (tetraoctadec-11-enoyl, n-C18:1) + Glycerol in the periplasm. Cardiolipin synthase (periplasmic, n-C18:1), encoded by WP_091817526.1 or WP_091818328.1.
- Cardiolipin (tetraoctadec-11-enoyl, n-C18:1) + H2O -> H+ + 1,2-dioctadec-11-enoyl-sn-glycerol 3-phosphate + Phosphatidylglycerol (dioctadec-11-enoyl, n-C18:1) in the periplasm. Cardiolipin hydrolase (periplasm, n-C18:1), no gene assigned.
- H2O + 1,2-dioctadec-11-enoyl-sn-glycerol 3-phosphate -> 1,2-Diacyl-sn-glycerol (dioctadec-11-enoyl, n-C18:1) + Phosphate in the periplasm. Phosphatidate phosphatase (periplasmic, n-C18:1), no gene assigned.
- H2O + 1,2-dioctadec-11-enoyl-sn-glycerol 3-phosphate -> 1-octadec-11-enoyl-sn-glycerol 3-phosphate + H+ + Octadecenoate (n-C18:1) in the periplasm. Phospholipase A2 (phosphatidate, n-C18:1) (periplasm), no gene assigned.
- 1-octadec-11-enoyl-sn-glycerol 3-phosphate + H2O -> Glycerol 3-phosphate + H+ + Octadecenoate (n-C18:1) in the periplasm. Lysophospholipase L1 (2-acylglycerophosphotidate, n-C18:1) (periplasm), encoded by WP_091814747.1.
- H2O + Phosphatidylglycerophosphate (ditetradecanoyl, n-C14:0) -> Phosphatidylglycerol (ditetradecanoyl, n-C14:0) + Phosphate in the periplasm. Phosphatidylglycerol phosphate phosphatase (periplasm, n-C14:0), encoded by WP_091818391.1.
- H2O + Phosphatidylglycerophosphate (ditetradec-7-enoyl, n-C14:1) -> Phosphatidylglycerol (ditetradec-7-enoyl, n-C14:1) + Phosphate in the periplasm. Phosphatidylglycerol phosphate phosphatase (periplasm, n-C14:1), encoded by WP_091818391.1.
- H2O + Phosphatidylglycerophosphate (dihexadecanoyl, n-C16:0) -> Phosphatidylglycerol (dihexadecanoyl, n-C16:0) + Phosphate in the periplasm. Phosphatidylglycerol phosphate phosphatase (periplasm, n-C16:0) (EC 3.1.3.27), encoded by WP_091818391.1.
- H2O + Phosphatidylglycerophosphate (dihexadec-9-enoyl, n-C16:1) -> Phosphatidylglycerol (dihexadec-9-enoyl, n-C16:1) + Phosphate in the periplasm. Phosphatidylglycerol phosphate phosphatase (periplasm, n-C16:1) (EC 3.1.3.27), encoded by WP_091818391.1.
- H2O + Phosphatidylglycerophosphate (dioctadecanoyl, n-C18:0) -> Phosphatidylglycerol (dioctadecanoyl, n-C18:0) + Phosphate in the periplasm. Phosphatidylglycerol phosphate phosphatase (periplasm, n-C18:0) (EC 3.1.3.27), encoded by WP_091818391.1.
- H2O + Phosphatidylglycerophosphate (dioctadec-11-enoyl, n-C18:1) -> Phosphatidylglycerol (dioctadec-11-enoyl, n-C18:1) + Phosphate in the periplasm. Phosphatidylglycerol phosphate phosphatase (periplasm, n-C18:1) (EC 3.1.3.27), encoded by WP_091818391.1.
- H2O + Phosphatidylethanolamine (didodecanoyl, n-C12:0) -> 1-Acyl-sn-glycero-3-phosphoethanolamine (n-C12:0) + Dodecanoate (n-C12:0) + H+ in the periplasm. Phospholipase A2 (phosphatidylethanolamine, n-C12:0) (periplasm), no gene assigned.
- 1-Acyl-sn-glycero-3-phosphoethanolamine (n-C12:0) + H2O -> Dodecanoate (n-C12:0) + Sn-Glycero-3-phosphoethanolamine + H+ in the periplasm. Lysophospholipase L1 (2-acylglycerophosphoethanolamine, n-C12:0) (periplasm), encoded by WP_091814747.1.
- H2O + Phosphatidylethanolamine (ditetradecanoyl, n-C14:0) -> 1-Acyl-sn-glycero-3-phosphoethanolamine (n-C14:0) + H+ + Tetradecanoate (n-C14:0) in the periplasm. Phospholipase A2 (phosphatidylethanolamine, n-C14:0) (periplasm), no gene assigned.
- 1-Acyl-sn-glycero-3-phosphoethanolamine (n-C14:0) + H2O -> Sn-Glycero-3-phosphoethanolamine + H+ + Tetradecanoate (n-C14:0) in the periplasm. Lysophospholipase L1 (2-acylglycerophosphoethanolamine, n-C14:0) (periplasm), encoded by WP_091814747.1.
- H2O + Phosphatidylethanolamine (ditetradec-7-enoyl, n-C14:1) -> 1-Acyl-sn-glycero-3-phosphoethanolamine (n-C14:1) + H+ + Tetradecenoate (n-C14:1) in the periplasm. Phospholipase A2 (phosphatidylethanolamine, n-C14:1) (periplasm), no gene assigned.
- 1-Acyl-sn-glycero-3-phosphoethanolamine (n-C14:1) + H2O -> Sn-Glycero-3-phosphoethanolamine + H+ + Tetradecenoate (n-C14:1) in the periplasm. Lysophospholipase L1 (2-acylglycerophosphoethanolamine, n-C14:1) (periplasm), encoded by WP_091814747.1.
- H2O + Phosphatidylethanolamine (dihexadecanoyl, n-C16:0) -> 1-Acyl-sn-glycero-3-phosphoethanolamine (n-C16:0) + H+ + Hexadecanoate (n-C16:0) in the periplasm. Phospholipase A2 (phosphatidylethanolamine, n-C16:0) (periplasm), no gene assigned.
- 1-Acyl-sn-glycero-3-phosphoethanolamine (n-C16:0) + H2O -> Sn-Glycero-3-phosphoethanolamine + H+ + Hexadecanoate (n-C16:0) in the periplasm. Lysophospholipase L1 (2-acylglycerophosphoethanolamine, n-C16:0) (periplasm), encoded by WP_091814747.1.
- H2O + Phosphatidylethanolamine (dihexadec-9enoyl, n-C16:1) -> 1-Acyl-sn-glycero-3-phosphoethanolamine (n-C16:1) + H+ + Hexadecenoate (n-C16:1) in the periplasm. Phospholipase A2 (phosphatidylethanolamine, n-C16:1) (periplasm), no gene assigned.
- 1-Acyl-sn-glycero-3-phosphoethanolamine (n-C16:1) + H2O -> Sn-Glycero-3-phosphoethanolamine + H+ + Hexadecenoate (n-C16:1) in the periplasm. Lysophospholipase L1 (2-acylglycerophosphoethanolamine, n-C16:1) (periplasm), encoded by WP_091814747.1.
- H2O + Phosphatidylethanolamine (dioctadecanoyl, n-C18:0) -> 1-Acyl-sn-glycero-3-phosphoethanolamine (n-C18:0) + H+ + Octadecanoate (n-C18:0) in the periplasm. Phospholipase A2 (phosphatidylethanolamine, n-C18:0) (periplasm), no gene assigned.
- 1-Acyl-sn-glycero-3-phosphoethanolamine (n-C18:0) + H2O -> Sn-Glycero-3-phosphoethanolamine + H+ + Octadecanoate (n-C18:0) in the periplasm. Lysophospholipase L1 (2-acylglycerophosphoethanolamine, n-C18:0) (periplasm), encoded by WP_091814747.1.
- H2O + Phosphatidylethanolamine (dioctadec-11-enoyl, n-C18:1) -> 1-Acyl-sn-glycero-3-phosphoethanolamine (n-C18:1) + H+ + Octadecenoate (n-C18:1) in the periplasm. Phospholipase A2 (phosphatidylethanolamine, n-C18:1) (periplasm), no gene assigned.
- 1-Acyl-sn-glycero-3-phosphoethanolamine (n-C18:1) + H2O -> Sn-Glycero-3-phosphoethanolamine + H+ + Octadecenoate (n-C18:1) in the periplasm. Lysophospholipase L1 (2-acylglycerophosphoethanolamine, n-C18:1) (periplasm), encoded by WP_091814747.1.
- 5 H+ + 3 NADH + Sulfite -> 3 H2O + Hydrogen sulfide + 3 NAD+ in the cytosol. Sulfite reductase, no gene assigned.
- Glycerol 3-phosphate + NAD+ <-> Dihydroxyacetone phosphate + H+ + NADH in the cytosol. Glycerol-3-phosphate dehydrogenase (NAD) (EC 1.1.1.94), encoded by WP_091814790.1 or WP_091817999.1.
- Dihydroxyacetone phosphate + H+ + NADPH -> Glycerol 3-phosphate + NADP+ in the cytosol. Glycerol-3-phosphate dehydrogenase (NADP) (EC 1.1.1.94), encoded by WP_091817999.1.